EMBL GEMs Algoriella xinjiangensis XJ109: Pyrimidine metabolism
Organism: Algoriella xinjiangensis XJ109
4 reactions and 3 genes.
The model file names no subsystems; reactions are grouped by the subsystem or pathway that their identifiers have in BiGG, VMH, KEGG or MetaCyc, so a group may be only a fragment of its pathway.

1. DCMP deaminase, EC 3.5.4.12
   DCMP + H+ + H2O ⇌ DUMP + Ammonium  (cytosol)
   Genes: WP_092907103.1

2. ITP:cytidine 5'-phosphotransferase, EC 2.7.1.48
   Cytidine + ITP → CMP + H+ + IDP  (cytosol)
   Genes: WP_092908673.1

3. Nucleoside-triphosphatase (UTP), EC 3.6.1.5
   H2O + UTP → H+ + Phosphate + UDP  (cytosol)
   Genes: WP_092908045.1

4. Uridine kinase (ITP:Uridine), EC 2.7.1.48
   ITP + Uridine → H+ + IDP + UMP  (cytosol)
   Genes: WP_092908673.1

Genes: WP_092907103.1, WP_092908673.1, WP_092908045.1